MapMan bin: Photosynthesis > photophosphorylation > photosystem II > repair and reassembly cycle > assembly factor (HHL1)
Species: Spirodela polyrhiza
Database: MapMan bin assignment (PLAZA 5.0)
Identifier: 1.1.1.4.6
Parent bin: Photosynthesis > photophosphorylation > photosystem II > repair and reassembly cycle

Genes assigned to this bin (1):
- Spipo20G0004300
